Organism: Loxia curvirostra. Proteins placed by automatic annotation (unreviewed entries).

Sub-pathway: creatine from L-arginine and glycine
Step 1 of 2: glycine amidinotransferase (EC 2.1.4.1). Genes: Gatm (LOXCUR_R00186, A0A7K7J8W6)
  L-arginine + glycine = guanidinoacetate + L-ornithine [RHEA:13201]

Pathway: creatine biosynthesis (amine and polyamine biosynthesis) in Loxia curvirostra.
